A KEGG organism pathway
Organism: Arabidopsis lyrata (lyrate rockcress) (Eukaryotes > Plants > Eudicots > Mustard family)
The steps and any description are KEGG's general ones. This genome's genes are matched to them by orthology.

## Reactions
* L-Tyrosine => L-Tyrosyl-tRNA(Tyr). ATP + L-Tyrosine + tRNA(Tyr) <=> AMP + Diphosphate + L-Tyrosyl-tRNA(Tyr) (R02918, EC 6.1.1.1). Catalysed by tyrosyl-tRNA synthetase: 9317377, 9318313, 9326832.
* L-Alanine => L-Alanyl-tRNA. ATP + L-Alanine + tRNA(Ala) <=> AMP + Diphosphate + L-Alanyl-tRNA (R03038, EC 6.1.1.7). Catalysed by alanyl-tRNA synthetase: 9308089, 9330298.
* L-Arginine => L-Arginyl-tRNA(Arg). ATP + L-Arginine + tRNA(Arg) <=> AMP + Diphosphate + L-Arginyl-tRNA(Arg) (R03646, EC 6.1.1.19). Catalysed by arginyl-tRNA synthetase: 9303643, 9319856, 9321056, 9324582.
* L-Asparagine => L-Asparaginyl-tRNA(Asn). ATP + L-Asparagine + tRNA(Asn) <=> AMP + Diphosphate + L-Asparaginyl-tRNA(Asn) (R03648, EC 6.1.1.22). Catalysed by asparaginyl-tRNA synthetase: 9298763, 9302236, 9304147, 9310336, 9320714.
* L-Asparaginyl-tRNA(Asn) => L-Aspartyl-tRNA(Asn). L-Asparaginyl-tRNA(Asn) + L-Glutamate + Orthophosphate + ADP <=> L-Aspartyl-tRNA(Asn) + L-Glutamine + ATP + H2O (R04212, EC 6.3.5.6). Catalysed by aspartyl-tRNA(Asn)/glutamyl-tRNA(Gln) amidotransferase subunit A: 9311337; aspartyl-tRNA(Asn)/glutamyl-tRNA(Gln) amidotransferase subunit B: 110230188; aspartyl-tRNA(Asn)/glutamyl-tRNA(Gln) amidotransferase subunit C: 9303293.
* L-Cysteine => L-Cysteinyl-tRNA(Cys). ATP + L-Cysteine + tRNA(Cys) <=> AMP + Diphosphate + L-Cysteinyl-tRNA(Cys) (R03650, EC 6.1.1.16). Catalysed by cysteinyl-tRNA synthetase: 9306890, 9314146, 9317228.
* L-Glutamine => Glutaminyl-tRNA. ATP + L-Glutamine + tRNA(Gln) <=> AMP + Diphosphate + Glutaminyl-tRNA (R03652, EC 6.1.1.18). Catalysed by glutaminyl-tRNA synthetase: 9307971, 9323242, 9329491.
* Glutaminyl-tRNA => L-Glutamyl-tRNA(Gln). Glutaminyl-tRNA + L-Glutamate + Orthophosphate + ADP <=> L-Glutamyl-tRNA(Gln) + L-Glutamine + ATP + H2O (R03905, EC 6.3.5.7). Catalysed by aspartyl-tRNA(Asn)/glutamyl-tRNA(Gln) amidotransferase subunit A: 9311337; aspartyl-tRNA(Asn)/glutamyl-tRNA(Gln) amidotransferase subunit B: 110230188; aspartyl-tRNA(Asn)/glutamyl-tRNA(Gln) amidotransferase subunit C: 9303293.
* Glycine => Glycyl-tRNA(Gly). ATP + Glycine + tRNA(Gly) <=> AMP + Diphosphate + Glycyl-tRNA(Gly) (R03654, EC 6.1.1.14). Catalysed by glycyl-tRNA synthetase: 9302901, 9313426, 9329648; glycyl-tRNA synthetase: 9313665.
* L-Histidine => L-Histidyl-tRNA(His). ATP + L-Histidine + tRNA(His) <=> AMP + Diphosphate + L-Histidyl-tRNA(His) (R03655, EC 6.1.1.21). Catalysed by histidyl-tRNA synthetase: 9307101, 9313522, 9320403.
* L-Isoleucine => L-Isoleucyl-tRNA(Ile). ATP + L-Isoleucine + tRNA(Ile) <=> AMP + Diphosphate + L-Isoleucyl-tRNA(Ile) (R03656, EC 6.1.1.5). Catalysed by isoleucyl-tRNA synthetase: 110225776, 9300025, 9306802, 9308575.
* L-Leucine => L-Leucyl-tRNA. ATP + L-Leucine + tRNA(Leu) <=> AMP + Diphosphate + L-Leucyl-tRNA (R03657, EC 6.1.1.4). Catalysed by leucyl-tRNA synthetase: 9308759, 9325826, 9327620.
* L-Lysine => L-Lysyl-tRNA. ATP + L-Lysine + tRNA(Lys) <=> AMP + Diphosphate + L-Lysyl-tRNA (R03658, EC 6.1.1.6). Catalysed by lysyl-tRNA synthetase, class II: 110230665, 9312648, 9318811, 9321035.
* L-Methionine => L-Methionyl-tRNA. ATP + L-Methionine + tRNA(Met) <=> AMP + Diphosphate + L-Methionyl-tRNA (R03659, EC 6.1.1.10). Catalysed by methionyl-tRNA synthetase: 9304410, 9312368, 9328665.
* L-Methionyl-tRNA + 10-Formyltetrahydrofolate <=> Tetrahydrofolate + N-Formylmethionyl-tRNA (R03940, EC 2.1.2.9). Catalysed by methionyl-tRNA formyltransferase: 9323031, 9324574, 9324581.
* L-Phenylalanine => L-Phenylalanyl-tRNA(Phe). ATP + L-Phenylalanine + tRNA(Phe) <=> AMP + Diphosphate + L-Phenylalanyl-tRNA(Phe) (R03660, EC 6.1.1.20). Catalysed by phenylalanyl-tRNA synthetase alpha chain: 9302912, 9312526; phenylalanyl-tRNA synthetase beta chain: 9324946.
* L-Proline => L-Prolyl-tRNA(Pro). ATP + L-Proline + tRNA(Pro) <=> AMP + Diphosphate + L-Prolyl-tRNA(Pro) (R03661, EC 6.1.1.15). Catalysed by prolyl-tRNA synthetase: 110226597, 9300256, 9314505.
* L-Serine => L-Seryl-tRNA(Ser). ATP + L-Serine + tRNA(Ser) <=> AMP + Diphosphate + L-Seryl-tRNA(Ser) (R03662, EC 6.1.1.11). Catalysed by seryl-tRNA synthetase: 9299758, 9308339, 9310437, 9325964, 9327276.
* L-Threonine => L-Threonyl-tRNA(Thr). ATP + L-Threonine + tRNA(Thr) <=> AMP + Diphosphate + L-Threonyl-tRNA(Thr) (R03663, EC 6.1.1.3). Catalysed by threonyl-tRNA synthetase: 9308309, 9319733, 9326317, 9326324.
* L-Tryptophan => L-Tryptophanyl-tRNA(Trp). ATP + L-Tryptophan + tRNA(Trp) <=> AMP + Diphosphate + L-Tryptophanyl-tRNA(Trp) (R03664, EC 6.1.1.2). Catalysed by tryptophanyl-tRNA synthetase: 9314963, 9320520.
* L-Valine => L-Valyl-tRNA(Val). ATP + L-Valine + tRNA(Val) <=> AMP + Diphosphate + L-Valyl-tRNA(Val) (R03665, EC 6.1.1.9). Catalysed by valyl-tRNA synthetase: 110228244, 9307801, 9321780, 9328880.
* L-Aspartate => L-Aspartyl-tRNA(Asp). tRNA(Asp) + L-Aspartate + ATP <=> L-Aspartyl-tRNA(Asp) + Diphosphate + AMP (R05577, EC 6.1.1.12). Catalysed by aspartyl-tRNA synthetase: 9303233; aspartyl-tRNA synthetase: 9299871, 9303383, 9304982, 9312301.
* L-Glutamate => L-Glutamyl-tRNA(Glu). tRNA(Glu) + L-Glutamate + ATP <=> L-Glutamyl-tRNA(Glu) + Diphosphate + AMP (R05578, EC 6.1.1.17). Catalysed by glutamyl-tRNA synthetase: 9302661, 9308294, 9330143.
* L-Serine => L-Seryl-tRNA(Sec). ATP + L-Serine + tRNA(Sec) <=> AMP + Diphosphate + L-Seryl-tRNA(Sec) (R08218, EC 6.1.1.11). Catalysed by seryl-tRNA synthetase: 9299758, 9308339, 9310437, 9325964, 9327276.

## Other genes on the map
* trnL (32283062): tRNA-Leu [K14228]
* trnV (32283064): tRNA-Val [K14237]
* trnW (32283079): tRNA-Trp [K14235]
* trnK (32283087): tRNA-Lys [K14229]
* trnS (32283089): tRNA-Ser [K14233]
* trnS (32283096): tRNA-Ser [K14233]
* trnD (32283101): tRNA-Asp [K14221]
* trnG (32283104): tRNA-Gly [K14225]
* trnI (32283112): tRNA-Ile [K14230]
* trnL (32283113): tRNA-Leu [K14228]
* trnC (32283118): tRNA-Cys [K14222]
* trnQ (32283128): tRNA-Gln [K14223]
* trnT (32283134): tRNA-Thr [K14234]
* trnV (32283136): tRNA-Val [K14237]
* trnI (32283139): tRNA-Ile [K14227]
* trnY (32283141): tRNA-Tyr [K14236]
* trnT (32283142): tRNA-Thr [K14234]
* trnR (32283145): tRNA-Arg [K14219]
* trnfM (32283146): tRNA-Met [K14230]
* trnA (32283148): tRNA-Ala [K14218]
* trnF (32283153): tRNA-Phe [K14231]
* trnR (32283158): tRNA-Arg [K14219]
* trnN (32283163): tRNA-Asn [K14220]
* trnG (32283165): tRNA-Gly [K14225]
* trnL (32283169): tRNA-Leu [K14228]
* trnM (32283171): tRNA-Met [K14230]
* trnP (32283173): tRNA-Pro [K14232]
* trnE (32283174): tRNA-Glu [K14224]
* trnN (32283176): tRNA-Asn [K14220]
* trnL (32283177): tRNA-Leu [K14228]
* trnI (32283178): tRNA-Ile [K14230]
* trnS (32283179): tRNA-Ser [K14233]
* trnI (32283181): tRNA-Ile [K14227]
* trnR (32283184): tRNA-Arg [K14219]
* trnA (32283187): tRNA-Ala [K14218]
* trnV (32283188): tRNA-Val [K14237]
* trnH (32283189): tRNA-His [K14226]

## Compounds on the reference map, across all species
L-Glutamate; Glycine; L-Alanine; L-Lysine; L-Aspartate; L-Arginine; L-Glutamine; L-Serine; L-Methionine; L-Tryptophan; L-Phenylalanine; L-Tyrosine; L-Cysteine; Tetrahydrofolate; L-Leucine; L-Histidine; L-Proline; L-Asparagine; L-Valine; L-Threonine; 10-Formyltetrahydrofolate; L-Isoleucine; L-Alanyl-tRNA; O-Phospho-L-serine; L-Lysyl-tRNA; L-Leucyl-tRNA; L-Arginyl-tRNA(Arg); Glutaminyl-tRNA; Glycyl-tRNA(Gly); L-Methionyl-tRNA; L-Seryl-tRNA(Ser); L-Valyl-tRNA(Val); L-Prolyl-tRNA(Pro); L-Tyrosyl-tRNA(Tyr); L-Aspartyl-tRNA(Asp); L-Glutamyl-tRNA(Glu); L-Histidyl-tRNA(His); L-Threonyl-tRNA(Thr); L-Cysteinyl-tRNA(Cys); L-Isoleucyl-tRNA(Ile); N-Formylmethionyl-tRNA; L-Asparaginyl-tRNA(Asn); L-Phenylalanyl-tRNA(Phe); L-Tryptophanyl-tRNA(Trp); L-Glutamyl-tRNA(Gln); L-Aspartyl-tRNA(Asn); L-Seryl-tRNA(Sec); L-Selenocysteinyl-tRNA(Sec); L-Pyrrolysine; O-Phosphoseryl-tRNA(Sec); O-Phosphoseryl-tRNA(Cys); L-Pyrrolysyl-tRNA(Pyl)

The pathway described above: Aminoacyl-tRNA biosynthesis - Arabidopsis lyrata (lyrate rockcress)
KEGG pathway aly00970
Class: Genetic Information Processing > Translation

## Related pathways
* Alanine, aspartate and glutamate metabolism; Glycine, serine and threonine metabolism; Cysteine and methionine metabolism; Valine, leucine and isoleucine biosynthesis; Lysine biosynthesis; Arginine and proline metabolism; Histidine metabolism; Tryptophan metabolism; Phenylalanine, tyrosine and tryptophan biosynthesis
